One subsystem of EMBL GEMs Bordetella bronchiseptica 253, a genome-scale metabolic model of Bordetella bronchiseptica 253: 54 reactions and 44 genes.
The model file names no subsystems; reactions are grouped by the subsystem or pathway that their identifiers have in BiGG, VMH, KEGG or MetaCyc, so a group may be only a fragment of its pathway.

1. Acyl-CoA dehydrogenase (butanoyl-CoA), EC 1.3.99.3
   Butanoyl-CoA + Flavin adenine dinucleotide oxidized <=> Crotonoyl-CoA + Flavin adenine dinucleotide reduced  (cytosol)
   Genes: YP_006967335.1 or YP_006967785.1 or YP_006968385.1 or YP_006968880.1 or YP_006969671.1 or YP_006969672.1 or YP_006969707.1 or YP_006969874.1

2. 3-hydroxyacyl-CoA dehydratase (3-hydroxybutanoyl-CoA), EC 4.2.1.55
   (S)-3-Hydroxybutanoyl-CoA <=> Crotonoyl-CoA + H2O  (cytosol)
   Genes: YP_006966659.1 or YP_006967787.1 or YP_006968475.1 or YP_006968737.1 or YP_006969663.1 or YP_006969704.1 or YP_006969756.1 or YP_006969845.1 or YP_006970196.1 or YP_006970486.1

3. Acyl-CoA dehydrogenase (hexanoyl-CoA), EC 1.3.99.3
   Flavin adenine dinucleotide oxidized + Hexanoyl-CoA (n-C6:0CoA) <=> Flavin adenine dinucleotide reduced + Trans-Hex-2-enoyl-CoA  (cytosol)
   Genes: YP_006967335.1 or YP_006967785.1 or YP_006968385.1 or YP_006968880.1 or YP_006969671.1 or YP_006969672.1 or YP_006969707.1 or YP_006969874.1

4. 3-hydroxyacyl-CoA dehydratase (3-hydroxyhexanoyl-CoA), EC 4.2.1.74
   (S)-3-Hydroxyhexanoyl-CoA <=> H2O + Trans-Hex-2-enoyl-CoA  (cytosol)
   Genes: YP_006967787.1 or YP_006968737.1 or YP_006968823.1 or YP_006969663.1 or YP_006969704.1 or YP_006969756.1 or YP_006969845.1 or YP_006970196.1 or YP_006970486.1

5. Acyl-CoA dehydrogenase (octanoyl-CoA), EC 1.3.99.3
   Flavin adenine dinucleotide oxidized + Octanoyl-CoA (n-C8:0CoA) <=> Flavin adenine dinucleotide reduced + Trans-Oct-2-enoyl-CoA  (cytosol)
   Genes: YP_006967335.1 or YP_006967785.1 or YP_006968385.1 or YP_006969671.1 or YP_006969672.1 or YP_006969707.1 or YP_006969874.1

6. 3-hydroxyacyl-CoA dehydratase (3-hydroxyoctanoyl-CoA), EC 4.2.1.74
   (S)-3-Hydroxyoctanoyl-CoA <=> H2O + Trans-Oct-2-enoyl-CoA  (cytosol)
   Genes: YP_006967787.1 or YP_006968737.1 or YP_006968823.1 or YP_006969663.1 or YP_006969704.1 or YP_006969756.1 or YP_006969845.1 or YP_006970196.1 or YP_006970486.1

7. Acyl-CoA dehydrogenase (dodecanoyl-CoA), EC 1.3.99.3
   Dodecanoyl-CoA (n-C12:0CoA) + Flavin adenine dinucleotide oxidized => Trans-Dodec-2-enoyl-CoA + Flavin adenine dinucleotide reduced  (cytosol)
   Genes: YP_006967335.1 or YP_006967785.1 or YP_006968385.1 or YP_006969671.1 or YP_006969672.1 or YP_006969707.1 or YP_006969874.1

8. 3-hydroxyacyl-CoA dehydratase (3-hydroxydodecanoyl-CoA), EC 4.2.1.74
   (S)-3-Hydroxydodecanoyl-CoA <=> Trans-Dodec-2-enoyl-CoA + H2O  (cytosol)
   Genes: YP_006967787.1 or YP_006968737.1 or YP_006969663.1 or YP_006969704.1 or YP_006969756.1 or YP_006969845.1 or YP_006970196.1 or YP_006970486.1

9. Acyl-CoA dehydrogenase (tetradecanoyl-CoA), EC 1.3.99.3
   Flavin adenine dinucleotide oxidized + Tetradecanoyl-CoA (n-C14:0CoA) <=> Flavin adenine dinucleotide reduced + Trans-Tetradec-2-enoyl-CoA  (cytosol)
   Genes: YP_006967335.1 or YP_006967785.1 or YP_006968385.1 or YP_006969671.1 or YP_006969672.1 or YP_006969707.1 or YP_006969874.1

10. 3-cis-2-trans-enoyl-CoA isomerase, EC 5.3.3.8
   Tetradecenoyl-CoA (n-C14:1CoA) <=> Trans-Tetradec-2-enoyl-CoA  (cytosol)
   Genes: YP_006966451.1 or YP_006968737.1 or YP_006969663.1 or YP_006969704.1 or YP_006969756.1 or YP_006970196.1 or YP_006970486.1

11. 3-hydroxyacyl-CoA dehydratase (3-hydroxytetradecanoyl-CoA), EC 4.2.1.74
   (S)-3-Hydroxytetradecanoyl-CoA <=> H2O + Trans-Tetradec-2-enoyl-CoA  (cytosol)
   Genes: YP_006967787.1 or YP_006968737.1 or YP_006968823.1 or YP_006969663.1 or YP_006969704.1 or YP_006969756.1 or YP_006969845.1 or YP_006970196.1 or YP_006970486.1

12. Acyl-CoA dehydrogenase (octadecanoyl-CoA)
   Flavin adenine dinucleotide oxidized + Stearoyl-CoA (n-C18:0CoA) <=> Flavin adenine dinucleotide reduced + Trans-Octadec-2-enoyl-CoA  (cytosol)
   Genes: YP_006967335.1 or YP_006967785.1 or YP_006968385.1 or YP_006969671.1 or YP_006969672.1 or YP_006969707.1 or YP_006969874.1

13. 3-cis-2-trans-enoyl-CoA isomerase, EC 5.3.3.8
   Octadecenoyl-CoA (n-C18:1CoA) <=> Trans-Octadec-2-enoyl-CoA  (cytosol)
   Genes: YP_006966451.1 or YP_006968737.1 or YP_006969663.1 or YP_006969704.1 or YP_006969756.1 or YP_006970196.1 or YP_006970486.1

14. 3-hydroxyacyl-CoA dehydratase (3-hydroxyoctadecanoyl-CoA), EC 4.2.1.134
   (S)-3-Hydroxyoctadecanoyl-CoA <=> H2O + Trans-Octadec-2-enoyl-CoA  (cytosol)
   Genes: YP_006967787.1 or YP_006968737.1 or YP_006969663.1 or YP_006969704.1 or YP_006969756.1 or YP_006970196.1 or YP_006970486.1

15. 3-cis-2-trans-enoyl-CoA isomerase, EC 5.3.3.8
   Hexadecenoyl-CoA (n-C16:1CoA) <=> Trans-Hexadec-2-enoyl-CoA  (cytosol)
   Genes: YP_006966451.1 or YP_006968737.1 or YP_006969663.1 or YP_006969704.1 or YP_006969756.1 or YP_006970196.1 or YP_006970486.1

16. Acyl-CoA dehydrogenase (hexadecanoyl-CoA), EC 1.3.99.3
   Flavin adenine dinucleotide oxidized + Palmitoyl-CoA (n-C16:0CoA) <=> Flavin adenine dinucleotide reduced + Trans-Hexadec-2-enoyl-CoA  (cytosol)
   Genes: YP_006967335.1 or YP_006967785.1 or YP_006968385.1 or YP_006969671.1 or YP_006969672.1 or YP_006969707.1 or YP_006969874.1

17. 3-hydroxyacyl-CoA dehydratase (3-hydroxyhexadecanoyl-CoA), EC 4.2.1.74
   (S)-3-Hydroxyhexadecanoyl-CoA <=> H2O + Trans-Hexadec-2-enoyl-CoA  (cytosol)
   Genes: YP_006967787.1 or YP_006968737.1 or YP_006968823.1 or YP_006969663.1 or YP_006969704.1 or YP_006969756.1 or YP_006969845.1 or YP_006970196.1 or YP_006970486.1

18. Acetyl-CoA C-acetyltransferase, EC 2.3.1.9
   2 Acetyl-CoA <=> Acetoacetyl-CoA + Coenzyme A  (cytosol)
   Genes: YP_006966660.1 or YP_006967244.1 or YP_006967572.1 or YP_006967786.1 or YP_006967790.1 or YP_006968877.1 or YP_006969693.1

19. 3-hydroxyacyl-CoA dehydrogenase (acetoacetyl-CoA), EC 1.1.1.35
   Acetoacetyl-CoA + H+ + Nicotinamide adenine dinucleotide - reduced <=> (S)-3-Hydroxybutanoyl-CoA + Nicotinamide adenine dinucleotide  (cytosol)
   Genes: YP_006967263.1 or YP_006967787.1 or YP_006968024.1 or YP_006969043.1

20. 3-hydroxyacyl-CoA dehydrogenase (acetoacetyl-CoA), EC 1.1.1.35
   (S)-3-Hydroxybutanoyl-CoA + Nicotinamide adenine dinucleotide => Acetoacetyl-CoA + H+ + Nicotinamide adenine dinucleotide - reduced  (cytosol)
   Genes: YP_006966451.1 or YP_006966659.1 or YP_006967582.1 or YP_006967787.1

21. 3-ketoacyl-CoA thiolase, EC 2.3.1.9
   Acetoacetyl-CoA + Coenzyme A => 2 Acetyl-CoA  (cytosol)
   Genes: YP_006967786.1 or YP_006969518.1

22. Acetyl-CoA C-acyltransferase (butanoyl-CoA) (r), EC 2.3.1.9
   Acetyl-CoA + Butanoyl-CoA <=> 3-Oxohexanoyl-CoA + Coenzyme A  (cytosol)
   Genes: YP_006967244.1 or YP_006967786.1 or YP_006967790.1 or YP_006968877.1

23. 3-hydroxyacyl-CoA dehydrogenase (3-oxohexanoyl-CoA), EC 1.1.1.35
   3-Oxohexanoyl-CoA + H+ + Nicotinamide adenine dinucleotide - reduced <=> (S)-3-Hydroxyhexanoyl-CoA + Nicotinamide adenine dinucleotide  (cytosol)
   Genes: YP_006967263.1 or YP_006967787.1 or YP_006967789.1 or YP_006968024.1 or YP_006969043.1

24. 3-hydroxyacyl-CoA dehydrogenase (3-oxohexanoyl-CoA), EC 1.1.1.35
   (S)-3-Hydroxyhexanoyl-CoA + Nicotinamide adenine dinucleotide => 3-Oxohexanoyl-CoA + H+ + Nicotinamide adenine dinucleotide - reduced  (cytosol)
   Genes: YP_006966451.1 or YP_006967582.1 or YP_006967787.1

25. Acetyl-CoA C-acyltransferase (hexanoyl-CoA) (r), EC 2.3.1.9
   Acetyl-CoA + Hexanoyl-CoA (n-C6:0CoA) <=> 3-Oxooctanoyl-CoA + Coenzyme A  (cytosol)
   Genes: YP_006967244.1 or YP_006967786.1 or YP_006967790.1

26. 3-hydroxyacyl-CoA dehydrogenase (3-oxooctanoyl-CoA), EC 1.1.1.35
   3-Oxooctanoyl-CoA + H+ + Nicotinamide adenine dinucleotide - reduced <=> (S)-3-Hydroxyoctanoyl-CoA + Nicotinamide adenine dinucleotide  (cytosol)
   Genes: YP_006967263.1 or YP_006967787.1 or YP_006967789.1 or YP_006968024.1 or YP_006969043.1

27. 3-hydroxyacyl-CoA dehydrogenase (3-oxooctanoyl-CoA), EC 1.1.1.35
   (S)-3-Hydroxyoctanoyl-CoA + Nicotinamide adenine dinucleotide => 3-Oxooctanoyl-CoA + H+ + Nicotinamide adenine dinucleotide - reduced  (cytosol)
   Genes: YP_006966451.1 or YP_006967582.1 or YP_006967787.1

28. Acetyl-CoA C-acyltransferase (octanoyl-CoA) (r), EC 2.3.1.9
   Acetyl-CoA + Octanoyl-CoA (n-C8:0CoA) <=> 3-Oxodecanoyl-CoA + Coenzyme A  (cytosol)
   Genes: YP_006967244.1 or YP_006967786.1 or YP_006967790.1

29. 3-hydroxyacyl-CoA dehydrogenase (3-oxodecanoyl-CoA), EC 1.1.1.35
   3-Oxodecanoyl-CoA + H+ + Nicotinamide adenine dinucleotide - reduced <=> (S)-3-Hydroxydecanoyl-CoA + Nicotinamide adenine dinucleotide  (cytosol)
   Genes: YP_006967263.1 or YP_006967787.1 or YP_006967789.1 or YP_006968024.1 or YP_006969043.1

30. 3-hydroxyacyl-CoA dehydratase (3-hydroxydecanoyl-CoA), EC 4.2.1.74
   (S)-3-Hydroxydecanoyl-CoA <=> Trans-Dec-2-enoyl-CoA + H2O  (cytosol)
   Genes: YP_006967787.1 or YP_006968737.1 or YP_006968823.1 or YP_006969663.1 or YP_006969704.1 or YP_006969756.1 or YP_006969845.1 or YP_006970196.1 or YP_006970486.1

31. Acyl-CoA dehydrogenase (decanoyl-CoA), EC 1.3.99.3
   Decanoyl-CoA (n-C10:0CoA) + Flavin adenine dinucleotide oxidized <=> Trans-Dec-2-enoyl-CoA + Flavin adenine dinucleotide reduced  (cytosol)
   Genes: YP_006967335.1 or YP_006967785.1 or YP_006968385.1 or YP_006969671.1 or YP_006969672.1 or YP_006969707.1 or YP_006969874.1

32. 3-hydroxyacyl-CoA dehydrogenase (3-oxodecanoyl-CoA), EC 1.1.1.35
   (S)-3-Hydroxydecanoyl-CoA + Nicotinamide adenine dinucleotide => 3-Oxodecanoyl-CoA + H+ + Nicotinamide adenine dinucleotide - reduced  (cytosol)
   Genes: YP_006966451.1 or YP_006967582.1 or YP_006967787.1

33. Acetyl-CoA C-acyltransferase (dodecanoyl-CoA) (r), EC 2.3.1.9
   Acetyl-CoA + Dodecanoyl-CoA (n-C12:0CoA) <=> 3-Oxotetradecanoyl-CoA + Coenzyme A  (cytosol)
   Genes: YP_006967244.1 or YP_006967786.1 or YP_006967790.1

34. 3-hydroxyacyl-CoA dehydrogenase (3-oxotetradecanoyl-CoA), EC 1.1.1.35
   3-Oxotetradecanoyl-CoA + H+ + Nicotinamide adenine dinucleotide - reduced <=> (S)-3-Hydroxytetradecanoyl-CoA + Nicotinamide adenine dinucleotide  (cytosol)
   Genes: YP_006967263.1 or YP_006967787.1 or YP_006967789.1 or YP_006968024.1 or YP_006969043.1

35. 3-hydroxyacyl-CoA dehydrogenase (3-oxotetradecanoyl-CoA), EC 1.1.1.35
   (S)-3-Hydroxytetradecanoyl-CoA + Nicotinamide adenine dinucleotide => 3-Oxotetradecanoyl-CoA + H+ + Nicotinamide adenine dinucleotide - reduced  (cytosol)
   Genes: YP_006966451.1 or YP_006967582.1 or YP_006967787.1

36. Acetyl-CoA C-acyltransferase (tetradecanoyl-CoA) (r), EC 2.3.1.9
   Acetyl-CoA + Tetradecanoyl-CoA (n-C14:0CoA) <=> 3-Oxohexadecanoyl-CoA + Coenzyme A  (cytosol)
   Genes: YP_006967244.1 or YP_006967786.1 or YP_006967790.1

37. 3-hydroxyacyl-CoA dehydrogenase (3-oxohexadecanoyl-CoA), EC 1.1.1.35
   3-Oxohexadecanoyl-CoA + H+ + Nicotinamide adenine dinucleotide - reduced <=> (S)-3-Hydroxyhexadecanoyl-CoA + Nicotinamide adenine dinucleotide  (cytosol)
   Genes: YP_006967263.1 or YP_006967787.1 or YP_006967789.1 or YP_006968024.1 or YP_006969043.1

38. 3-hydroxyacyl-CoA dehydrogenase (3-oxohexadecanoyl-CoA), EC 1.1.1.35
   (S)-3-Hydroxyhexadecanoyl-CoA + Nicotinamide adenine dinucleotide => 3-Oxohexadecanoyl-CoA + H+ + Nicotinamide adenine dinucleotide - reduced  (cytosol)
   Genes: YP_006966451.1 or YP_006967582.1 or YP_006967787.1

39. Acetyl-CoA acyltransferase (hexadecanoyl-CoA), (r)
   3-Oxooctadecanoyl-CoA + Coenzyme A <=> Acetyl-CoA + Palmitoyl-CoA (n-C16:0CoA)  (cytosol)
   Genes: YP_006967244.1 or YP_006967786.1

40. Acetyl-CoA carboxylase, EC 6.4.1.2
   Acetyl-CoA + ATP + Bicarbonate => ADP + H+ + Malonyl-CoA + Phosphate  (cytosol)
   Genes: YP_006967843.1 and YP_006970068.1 and YP_006970069.1 and YP_006970674.1

41. Malonyl-CoA-ACP transacylase, EC 2.3.1.86
   Acyl carrier protein + Malonyl-CoA <=> Coenzyme A + Malonyl-[acyl-carrier protein]  (cytosol)
   Genes: YP_006970689.1 or (YP_006970689.1 and YP_006970691.1)

42. Fatty acid biosynthesis (n-C12:0)
   Acetoacetyl-ACP + 14 H+ + 4 Malonyl-[acyl-carrier protein] + 10 Nicotinamide adenine dinucleotide phosphate - reduced => 4 Acyl carrier protein + 4 CO2 + Dodecanoyl-ACP (n-C12:0ACP) + 5 H2O + 10 Nicotinamide adenine dinucleotide phosphate  (cytosol)
   Genes: YP_006966517.1 and YP_006970169.1 and YP_006970690.1 and YP_006970692.1

43. Acetyl-CoA ACP transacylase, EC 2.3.1.86
   Acyl carrier protein + Acetyl-CoA <=> Acetyl-ACP + Coenzyme A  (cytosol)
   Genes: YP_006970688.1 or YP_006970692.1 or (YP_006970688.1 and YP_006970691.1)

44. Beta-ketoacyl-ACP synthase, EC 2.3.1.86
   Acetyl-ACP + H+ + Malonyl-[acyl-carrier protein] => Acyl carrier protein + Acetoacetyl-ACP + CO2  (cytosol)
   Genes: YP_006970688.1 or YP_006970692.1

45. Fatty acid biosynthesis (n-C14:0)
   Acetoacetyl-ACP + 17 H+ + 5 Malonyl-[acyl-carrier protein] + 12 Nicotinamide adenine dinucleotide phosphate - reduced => 5 Acyl carrier protein + 5 CO2 + 6 H2O + Myristoyl-ACP (n-C14:0ACP) + 12 Nicotinamide adenine dinucleotide phosphate  (cytosol)
   Genes: YP_006966517.1 and YP_006970169.1 and YP_006970690.1 and YP_006970692.1

46. Fatty acid biosynthesis (n-C16:0)
   Acetoacetyl-ACP + 20 H+ + 6 Malonyl-[acyl-carrier protein] + 14 Nicotinamide adenine dinucleotide phosphate - reduced => 6 Acyl carrier protein + 6 CO2 + 7 H2O + 14 Nicotinamide adenine dinucleotide phosphate + Palmitoyl-ACP (n-C16:0ACP)  (cytosol)
   Genes: YP_006966517.1 and YP_006970169.1 and YP_006970690.1 and YP_006970692.1

47. 3-hydroxy-myristoyl-ACP synthesis
   Dodecanoyl-ACP (n-C12:0ACP) + 2 H+ + Malonyl-[acyl-carrier protein] + Nicotinamide adenine dinucleotide phosphate - reduced => (R)-3-Hydroxytetradecanoyl-[acyl-carrier protein] + Acyl carrier protein + CO2 + Nicotinamide adenine dinucleotide phosphate  (cytosol)
   Genes: YP_006970690.1 and YP_006970692.1

48. Beta-ketoacyl-ACP synthase (2), EC 2.3.1.180
   Acetyl-CoA + H+ + Malonyl-[acyl-carrier protein] => Acetoacetyl-ACP + CO2 + Coenzyme A  (cytosol)
   Genes: YP_006970688.1 or YP_006970692.1

49. Malonyl-ACP decarboxylase, EC 4.1.1.87
   H+ + Malonyl-[acyl-carrier protein] => Acetyl-ACP + CO2  (cytosol)
   Genes: YP_006970688.1 or YP_006970692.1

50. Acetyl-CoA C-acyltransferase (decanoyl-CoA) (r), EC 2.3.1.9
   3-Oxododecanoyl-CoA + Coenzyme A => Acetyl-CoA + Decanoyl-CoA (n-C10:0CoA)  (cytosol)
   Genes: YP_006967244.1 or YP_006967786.1 or YP_006967790.1

51. 3-hydroxyacyl-CoA dehydrogenase (3-oxododecanoyl-CoA), EC 1.1.1.35
   3-Oxododecanoyl-CoA + H+ + Nicotinamide adenine dinucleotide - reduced <=> (S)-3-Hydroxydodecanoyl-CoA + Nicotinamide adenine dinucleotide  (cytosol)
   Genes: YP_006967263.1 or YP_006967787.1 or YP_006967789.1 or YP_006968024.1 or YP_006969043.1

52. 3-hydroxyacyl-CoA dehydrogenase (3-oxododecanoyl-CoA), EC 1.1.1.35
   (S)-3-Hydroxydodecanoyl-CoA + Nicotinamide adenine dinucleotide => 3-Oxododecanoyl-CoA + H+ + Nicotinamide adenine dinucleotide - reduced  (cytosol)
   Genes: YP_006966451.1 or YP_006967582.1 or YP_006967787.1

53. 3-hydroxyacyl-CoA dehydrogenase (3-oxooctadecanoyl-CoA), peroxisomal, EC 1.1.1.35
   3-Oxooctadecanoyl-CoA + H+ + Nicotinamide adenine dinucleotide - reduced <=> (S)-3-Hydroxyoctadecanoyl-CoA + Nicotinamide adenine dinucleotide  (cytosol)
   Genes: YP_006967263.1 or YP_006967787.1 or YP_006968024.1 or YP_006969043.1

54. 3-hydroxyacyl-CoA dehydrogenase (3-oxooctadecanoyl-CoA), EC 1.1.1.35
   (S)-3-Hydroxyoctadecanoyl-CoA + Nicotinamide adenine dinucleotide => 3-Oxooctadecanoyl-CoA + H+ + Nicotinamide adenine dinucleotide - reduced  (cytosol)
   Genes: YP_006966451.1 or YP_006967787.1

Genes: YP_006966660.1, YP_006967244.1, YP_006967572.1, YP_006967786.1, YP_006967790.1, YP_006968877.1, YP_006969693.1, YP_006967843.1, YP_006970068.1, YP_006970069.1, YP_006970674.1, YP_006967335.1, YP_006967785.1, YP_006968385.1, YP_006968880.1, YP_006969671.1, YP_006969672.1, YP_006969707.1, YP_006969874.1, YP_006970688.1, YP_006970692.1, YP_006970691.1, YP_006966517.1, YP_006970169.1, YP_006970690.1, YP_006966451.1, YP_006968737.1, YP_006969663.1, YP_006969704.1, YP_006969756.1, YP_006970196.1, YP_006970486.1, YP_006966659.1, YP_006967787.1, YP_006968475.1, YP_006969845.1, YP_006968823.1, YP_006967263.1, YP_006968024.1, YP_006969043.1, YP_006967582.1, YP_006967789.1, YP_006969518.1, YP_006970689.1

Subsystem: Membrane Lipid Metabolism